A KEGG organism pathway
Organism: Paracidovorax citrulli (Prokaryotes > Bacteria > Betaproteobacteria > Paracidovorax)
The steps and any description are KEGG's general ones. This genome's genes are matched to them by orthology.

[Reaction sequence 1]
1. Acetyl-CoA + Oxaloacetate <=> Citrate. Citrate + CoA <=> Acetyl-CoA + H2O + Oxaloacetate (R00351, EC 2.3.3.1). Catalysed by citrate synthase: Aave_2199.
2. Citrate <=> cis-Aconitate. Citrate <=> cis-Aconitate + H2O (R01325, EC 4.2.1.3). Catalysed by aconitate hydratase: Aave_1151; aconitate hydratase 2 / 2-methylisocitrate dehydratase: Aave_2210.
3. cis-Aconitate <=> Isocitrate. Isocitrate <=> cis-Aconitate + H2O (R01900, EC 4.2.1.3). Catalysed by aconitate hydratase: Aave_1151; aconitate hydratase 2 / 2-methylisocitrate dehydratase: Aave_2210.
4. Isocitrate => Glyoxylate. Isocitrate <=> Succinate + Glyoxylate (R00479, EC 4.1.3.1). Catalysed by isocitrate/methylisocitrate lyase: Aave_2860.
5. Acetyl-CoA + Glyoxylate <=> (S)-Malate. (S)-Malate + CoA <=> Acetyl-CoA + H2O + Glyoxylate (R00472, EC 2.3.3.9). Catalysed by malate synthase: Aave_0408.
6. (S)-Malate <=> Oxaloacetate. (S)-Malate + NAD+ <=> Oxaloacetate + NADH + H+ (R00342, EC 1.1.1.37). Catalysed by malate dehydrogenase: Aave_2206.

[Reaction sequence 2 (genes listed for only part of it)]
1. Propanoyl-CoA => (S)-Methylmalonyl-CoA. ATP + Propanoyl-CoA + HCO3- <=> ADP + Orthophosphate + (S)-Methylmalonyl-CoA (R01859, EC 6.4.1.3). Catalysed by propionyl-CoA carboxylase alpha subunit: Aave_2515; propionyl-CoA carboxylase beta subunit: Aave_2513; acetyl-CoA/propionyl-CoA/long-chain acyl-CoA carboxylase, biotin carboxylase, biotin carboxyl carrier protein: Aave_3510.
2. (S)-Methylmalonyl-CoA => (R)-Methylmalonyl-CoA. Reaction R02765. No gene is listed for this step.
3. (R)-Methylmalonyl-CoA <=> Succinyl-CoA (R00833, EC 5.4.99.2). Catalysed by methylmalonyl-CoA mutase: Aave_2510.

[Further reactions]
  Acetyl-CoA => Acetoacetyl-CoA. 2 Acetyl-CoA <=> CoA + Acetoacetyl-CoA (R00238, EC 2.3.1.9). Catalysed by acetyl-CoA C-acetyltransferase: Aave_0031, Aave_2478, Aave_4368.
  Acetoacetyl-CoA => (R)-3-Hydroxybutanoyl-CoA. (R)-3-Hydroxybutanoyl-CoA + NADP+ <=> Acetoacetyl-CoA + NADPH + H+ (R01977, EC 1.1.1.36). Catalysed by acetoacetyl-CoA reductase: Aave_2479.
  2-Phosphoglycolate => Glycolate. 2-Phosphoglycolate + H2O <=> Glycolate + Orthophosphate (R01334, EC 3.1.3.18). Catalysed by phosphoglycolate phosphatase: Aave_0440, Aave_1175.
  Glycolate + Oxygen <=> Glyoxylate + Hydrogen peroxide (R00475, EC 1.1.3.15). Catalysed by glycolate dehydrogenase FAD-linked subunit: Aave_0645; glycolate dehydrogenase FAD-binding subunit: Aave_0242; glycolate dehydrogenase iron-sulfur subunit: Aave_0244.
  Hydrogen peroxide => Oxygen. 2 Hydrogen peroxide <=> Oxygen + 2 H2O (R00009, EC 1.11.1.6). Catalysed by catalase: Aave_3137, Aave_3991.
  Glyoxylate + L-Glutamate => 2-Oxoglutarate + Glycine. Glycine + 2-Oxoglutarate <=> Glyoxylate + L-Glutamate (R00372, EC 2.6.1.-). Catalysed by 2-aminoadipate transaminase: Aave_1563, Aave_4437.
  Glyoxylate => Glycine. L-Alanine + Glyoxylate <=> Pyruvate + Glycine (R00369, EC 2.6.1.-). Catalysed by 2-aminoadipate transaminase: Aave_1563, Aave_4437.
  Glycine => L-Serine. 5,10-Methylenetetrahydrofolate + Glycine + H2O <=> Tetrahydrofolate + L-Serine (R00945, EC 2.1.2.1). Catalysed by glycine hydroxymethyltransferase: Aave_2992.
  Hydroxypyruvate => D-Glycerate. D-Glycerate + NAD+ <=> Hydroxypyruvate + NADH + H+ (R01388, EC 1.1.1.81). Catalysed by glyoxylate/hydroxypyruvate/2-ketogluconate reductase: Aave_3305; glyoxylate/hydroxypyruvate reductase: Aave_2182, Aave_3758, Aave_4350.
  Hydroxypyruvate => D-Glycerate. D-Glycerate + NADP+ <=> Hydroxypyruvate + NADPH + H+ (R01392, EC 1.1.1.79, 1.1.1.81). Catalysed by glyoxylate/hydroxypyruvate/2-ketogluconate reductase: Aave_3305; glyoxylate/hydroxypyruvate reductase: Aave_2182, Aave_3758, Aave_4350.
  Glycine => Ammonia. Glycine + Tetrahydrofolate + NAD+ <=> 5,10-Methylenetetrahydrofolate + Ammonia + CO2 + NADH + H+ (R01221, EC 1.4.1.27). Catalysed by glycine cleavage system P protein (glycine dehydrogenase): Aave_3147; dihydrolipoyl dehydrogenase: Aave_2433, Aave_2464, Aave_3246; glycine cleavage system T protein (aminomethyltransferase): Aave_3145; glycine cleavage system H protein: Aave_3146.
  Glycolate <=> Glyoxylate. Glycolate + NADP+ <=> Glyoxylate + NADPH + H+ (R00465, EC 1.1.1.79). Catalysed by glyoxylate/hydroxypyruvate/2-ketogluconate reductase: Aave_3305; glyoxylate/hydroxypyruvate reductase: Aave_2182, Aave_3758, Aave_4350.
  Glycolate => Glyoxylate. Glycolate + Acceptor <=> Glyoxylate + Reduced acceptor (R00476, EC 1.1.99.14). Catalysed by glycolate dehydrogenase FAD-linked subunit: Aave_0645; glycolate dehydrogenase FAD-binding subunit: Aave_0242; glycolate dehydrogenase iron-sulfur subunit: Aave_0244.
  L-Glutamate => L-Glutamine. ATP + L-Glutamate + Ammonia <=> ADP + Orthophosphate + L-Glutamine (R00253, EC 6.3.1.2). Catalysed by glutamine synthetase: Aave_1442.
  D-Glycerate => 2-Phospho-D-glycerate. D-Glycerate + ATP <=> 2-Phospho-D-glycerate + ADP (R08572, EC 2.7.1.165). Catalysed by glycerate 2-kinase: Aave_1113.
  Acetate => Acetyl-CoA. ATP + Acetate + CoA <=> AMP + Diphosphate + Acetyl-CoA (R00235, EC 6.2.1.1). Catalysed by acetyl-CoA synthetase: Aave_1499.
  4-Hydroxy-2-oxoglutarate <=> Pyruvate + Glyoxylate (R00470, EC 4.1.3.42). Catalysed by 2-dehydro-3-deoxyphosphogluconate aldolase / (4S)-4-hydroxy-2-oxoglutarate aldolase: Aave_2792.
  N-Formylderivatives => Formate. N-Formyl-L-glutamate + H2O <=> Formate + L-Glutamate (R00525, EC 3.5.1.68). Catalysed by N-formylglutamate deformylase: Aave_2959.
  N-Formylderivatives => Formate. 10-Formyltetrahydrofolate + H2O <=> Formate + Tetrahydrofolate (R00944, EC 3.5.1.10). Catalysed by formyltetrahydrofolate deformylase: Aave_0648.
  N-Formylderivatives => Formate. L-Formylkynurenine + H2O <=> Formate + L-Kynurenine (R01959, EC 3.5.1.9). Catalysed by arylformamidase: Aave_1157.
  meso-Tartaric acid <=> 2-Hydroxy-3-oxosuccinate. meso-Tartaric acid + NAD+ <=> 2-Hydroxy-3-oxosuccinate + NADH + H+ (R02545, EC 1.1.1.93). Catalysed by tartrate dehydrogenase/decarboxylase / D-malate dehydrogenase: Aave_2087, Aave_2191.
  (R,R)-Tartaric acid <=> 2-Hydroxy-3-oxosuccinate. (R,R)-Tartaric acid + NAD+ <=> 2-Hydroxy-3-oxosuccinate + NADH + H+ (R06180, EC 1.1.1.93). Catalysed by tartrate dehydrogenase/decarboxylase / D-malate dehydrogenase: Aave_2087, Aave_2191.

[Compounds on the reference map, across all species]
Oxygen; CO2; Ammonia; Pyruvate; Acetyl-CoA; L-Glutamate; 2-Oxoglutarate; Hydrogen peroxide; Acetate; Oxaloacetate; Glycine; Succinate; Glyoxylate; Formate; L-Glutamine; L-Serine; Succinyl-CoA; Propanoyl-CoA; Glycerone phosphate; Butanoyl-CoA; (S)-Malate; Citrate; Glycolate; Hydroxypyruvate; 3-Phospho-D-glycerate; Oxalate; D-Glycerate; Glycolaldehyde; Isocitrate; Oxalyl-CoA; Acetoacetyl-CoA; cis-Aconitate; meso-Tartaric acid; 2-Phospho-D-glycerate; (S)-Methylmalonyl-CoA; Formyl-CoA; Crotonoyl-CoA; Pentanoyl-CoA; (R,R)-Tartaric acid; Dihydroxyfumarate; 2-Phosphoglycolate; 4-Hydroxy-2-oxoglutarate; 2-Hydroxy-3-oxopropanoate; D-Ribulose 1,5-bisphosphate; (R)-Methylmalonyl-CoA; Ethylene glycol; Mesaconate; 3-Ethylmalate; 3-Oxalomalate; 3-Propylmalate; Formyl phosphate; 2-Hydroxy-3-oxoadipate; 2-Hydroxy-3-oxosuccinate; trans-2,3-Epoxysuccinate; (R)-3-Hydroxybutanoyl-CoA; L-threo-3-Methylaspartate; L-Malyl-CoA; L-erythro-3-Methylmalyl-CoA; 2-Methylfumaryl-CoA; N-Formylderivatives; (2S)-Ethylmalonyl-CoA; (2S)-Methylsuccinyl-CoA; (2R)-Ethylmalonyl-CoA; D-Ribulose 1-phosphate

Name of this pathway: Glyoxylate and dicarboxylate metabolism - Paracidovorax citrulli
KEGG pathway aav00630
Class: Metabolism > Carbohydrate metabolism

[Modules complete in this genome]
  Glyoxylate cycle (M00012)
  Glycine cleavage system (M00621)

[Related pathways]
  Glycolysis / Gluconeogenesis; Citrate cycle (TCA cycle); Pentose phosphate pathway; Ascorbate and aldarate metabolism; Fatty acid degradation; Purine metabolism; Alanine, aspartate and glutamate metabolism; Glycine, serine and threonine metabolism; Pyruvate metabolism; Carbon fixation by Calvin cycle; Vitamin B6 metabolism; Nitrogen metabolism
